Organism: Manihot esculenta
Source: MapMan bin assignment (MapMan store resource 540)

Genes assigned to this bin (1):
- LOC110615569 (3-hydroxyacyl-[acyl-carrier-protein] dehydratase FabZ)

MapMan bin: Lipid metabolism > fatty acid metabolism > plastidial fatty acid synthase (ptFAS) system > hydroxyacyl-ACP dehydratase (ptHD)
Identifier: 5.1.4.3
Parent bin: Lipid metabolism > fatty acid metabolism > plastidial fatty acid synthase (ptFAS) system
